Glycine biosynthesis in Saccharopolyspora gloriosae

Class: Amino-acid biosynthesis. Proteins placed by automatic annotation (unreviewed entries).

Sub-pathway: glycine from L-serine
Step 1 of 1: glycine hydroxymethyltransferase (EC 2.1.2.1). Genes: glyA (BJ969_002063, A0A840NFW3), glyA (BJ969_004189, A0A840NJ65)
  (6R)-5,10-methylene-5,6,7,8-tetrahydrofolate + glycine + H2O = (6S)-5,6,7,8-tetrahydrofolate + L-serine [RHEA:15481]
